Integrated stress response (ISR) signaling pathway - Priestia aryabhattai
KEGG pathway parh04156
Organism: Priestia aryabhattai (Prokaryotes > Bacteria > Bacilli > Priestia)
The steps and any description are KEGG's general ones. This genome's genes are matched to them by orthology.
Only part of this genome's gene assignments is listed here.
Class: Cellular Processes > Cell growth and death

Genes
* dnaK (I5S86_04445): molecular chaperone DnaK [K04043]
* groL (I5S86_05890): chaperonin GroEL [K04077; EC 5.6.1.7]
* htpG (I5S86_20345): molecular chaperone HtpG [K04079]
* I5S86_27940: gamma-glutamylcyclotransferase [K07232; EC 4.3.2.7]
